Acarbose and validamycin biosynthesis - Imperialibacter roseus
KEGG pathway iro00525
Organism: Imperialibacter roseus (Prokaryotes > Bacteria > Bacteroidota > Imperialibacter)
Genes are placed on KEGG's reference pathway by orthology. The organism may not use every step.
Only part of this genome's gene assignments is listed here.
Class: Metabolism > Biosynthesis of other secondary metabolites

Reactions
  D-Glucose 1-phosphate => dTDP-glucose. dTTP + D-Glucose 1-phosphate <=> Diphosphate + dTDP-glucose (R02328, EC 2.7.7.24). Catalysed by glucose-1-phosphate thymidylyltransferase: rfbA (RT717_25400).
